Glutathione metabolism in Empedobacter falsenii

Class: Sulfur metabolism. Proteins placed by automatic annotation (unreviewed entries).

Member: glutathione gamma-glutamate hydrolase (EC 3.4.19.13); gamma-glutamyltransferase (EC 2.3.2.2). Genes: ggt (FH779_15105, A0A7H9DVT5)
  glutathione + H2O = L-cysteinylglycine + L-glutamate [RHEA:28807]
  an N-terminal (5-L-glutamyl)-[peptide] + an alpha-amino acid = 5-L-glutamyl amino acid + an N-terminal L-alpha-aminoacyl-[peptide] [RHEA:23904]
  an S-substituted glutathione + H2O = an S-substituted L-cysteinylglycine + L-glutamate [RHEA:59468]
